Organism: Vitreoscilla filiformis. Proteins placed by automatic annotation (unreviewed entries).

Sub-pathway: (S)-dihydroorotate from bicarbonate
Step 1 of 3: carbamoyl-phosphate synthase (glutamine-hydrolyzing) (EC 6.3.5.5); glutaminase (EC 3.5.1.2). Genes: carA (VITFI_CDS1808, A0A221KEZ8)
  hydrogencarbonate + L-glutamine + 2 ATP + H2O = carbamoyl phosphate + L-glutamate + 2 ADP + phosphate + 2 H(+) [RHEA:18633]
  L-glutamine + H2O = L-glutamate + NH4(+) [RHEA:15889]
Step 1 of 3: carbamoyl-phosphate synthase (glutamine-hydrolyzing) (EC 6.3.5.5); carbamoyl-phosphate synthase (ammonia) (EC 6.3.4.16). Genes: carB (VITFI_CDS1810, A0A221KEY1)
  hydrogencarbonate + L-glutamine + 2 ATP + H2O = carbamoyl phosphate + L-glutamate + 2 ADP + phosphate + 2 H(+) [RHEA:18633]
  hydrogencarbonate + NH4(+) + 2 ATP = carbamoyl phosphate + 2 ADP + phosphate + 2 H(+) [RHEA:18029]
Step 2 of 3: aspartate carbamoyltransferase (EC 2.1.3.2). Genes: pyrB (VITFI_CDS3064, A0A221KIH5)
  carbamoyl phosphate + L-aspartate = N-carbamoyl-L-aspartate + phosphate + H(+) [RHEA:20013]
Step 3 of 3: dihydroorotase (EC 3.5.2.3). Genes: pyrC (VITFI_CDS1707, A0A221KET0)
  (S)-dihydroorotate + H2O = N-carbamoyl-L-aspartate + H(+) [RHEA:24296]

Sub-pathway: orotate from (S)-dihydroorotate (quinone route)
Step 1 of 1: dihydroorotate dehydrogenase (quinone) (EC 1.3.5.2). Genes: pyrD (VITFI_CDS2382, A0A221KH88)
  (S)-dihydroorotate + a quinone = orotate + a quinol [RHEA:30187]

Sub-pathway: UMP from orotate
Step 1 of 2: orotate phosphoribosyltransferase (EC 2.4.2.10). Genes: pyrE (VITFI_CDS0761, A0A221KCH6)
  orotidine 5'-phosphate + diphosphate = orotate + 5-phospho-alpha-D-ribose 1-diphosphate [RHEA:10380]
Step 2 of 2: orotidine-5'-phosphate decarboxylase (EC 4.1.1.23). Genes: pyrF (VITFI_CDS0909, A0A221KCX6)
  orotidine 5'-phosphate + H(+) = UMP + CO2 [RHEA:11596]

Pathway: UMP biosynthesis via de novo pathway (pyrimidine metabolism) in Vitreoscilla filiformis.
